# Sphingolipid metabolism - Clostridium hylemonae
KEGG pathway chyl00600
Organism: Clostridium hylemonae (Prokaryotes > Bacteria > Clostridia > Lachnoclostridium)
Derived from the reference map by orthology, which does not show that the pathway is active here.
Class: Metabolism > Lipid metabolism

[Reactions]
* Digalactosylceramide => Galactosylceramide. Digalactosylceramide + H2O <=> Galactosylceramide + D-Galactose (R04019, EC 3.2.1.22). Catalysed by alpha-galactosidase: melA (CE91St63_23790).
* Lactosylceramide => Glucosylceramide. Lactosylceramide + H2O <=> Glucosylceramide + D-Galactose (R03355, EC 3.2.1.23). Catalysed by beta-galactosidase: lacZ (CE91St63_22640).
* alpha-D-Galactosyl-(1->4)-beta-D-galactosyl-(1->4)-beta-D-glucosyl-(1<->1)-ceramide => Lactosylceramide. alpha-D-Galactosyl-(1->4)-beta-D-galactosyl-(1->4)-beta-D-glucosyl-(1<->1)-ceramide + H2O <=> D-Galactose + Lactosylceramide (R03618, EC 3.2.1.22). Catalysed by alpha-galactosidase: melA.
